FAD biosynthesis in Idiomarina ramblicola

Class: Cofactor biosynthesis. Proteins placed by automatic annotation (unreviewed entries).

Sub-pathway: FAD from FMN
Step 1 of 1: FAD synthase (EC 2.7.7.2); riboflavin kinase (EC 2.7.1.26). Genes: CWI78_09955 (A0A432YV29)
  FMN + ATP + H(+) = FAD + diphosphate [RHEA:17237]
  riboflavin + ATP = FMN + ADP + H(+) [RHEA:14357]
